A KEGG organism pathway
Organism: Streptomyces rapamycinicus (Prokaryotes > Bacteria > Actinomycetota > Streptomyces)
The steps and any description are KEGG's general ones. This genome's genes are matched to them by orthology.

Reaction sequence 1:
(1) L-Aspartate => 4-Phospho-L-aspartate. ATP + L-Aspartate <=> ADP + 4-Phospho-L-aspartate (R00480, EC 2.7.2.4). Catalysed by aspartate kinase: M271_26310.
(2) 4-Phospho-L-aspartate => L-Aspartate 4-semialdehyde. L-Aspartate 4-semialdehyde + Orthophosphate + NADP+ <=> 4-Phospho-L-aspartate + NADPH + H+ (R02291, EC 1.2.1.11). Catalysed by aspartate-semialdehyde dehydrogenase: M271_26315, M271_32000.
(3) L-Aspartate 4-semialdehyde <=> L-Homoserine. L-Homoserine + NAD+ <=> L-Aspartate 4-semialdehyde + NADH + H+ (R01773, EC 1.1.1.3). Catalysed by homoserine dehydrogenase: M271_17165. Alternatively: L-Homoserine + NADP+ <=> L-Aspartate 4-semialdehyde + NADPH + H+ (R01775, EC 1.1.1.3). Catalysed by homoserine dehydrogenase: M271_17165.
(4) L-Homoserine => O-Phospho-L-homoserine. ATP + L-Homoserine <=> ADP + O-Phospho-L-homoserine (R01771, EC 2.7.1.39). Catalysed by homoserine kinase: M271_17155.
(5) O-Phospho-L-homoserine => L-Threonine. O-Phospho-L-homoserine + H2O <=> L-Threonine + Orthophosphate (R01466, EC 4.2.3.1). Catalysed by threonine synthase: M271_17160, M271_27845, M271_35220.

Reaction sequence 2:
(1) L-Aspartate => 4-Phospho-L-aspartate. Reaction R00480 (M271_26310), as in step 1 of reaction sequence 1.
(2) 4-Phospho-L-aspartate => L-Aspartate 4-semialdehyde. Reaction R02291 (M271_26315, M271_32000), as in step 2 of reaction sequence 1.
(3) L-Aspartate 4-semialdehyde => L-2,4-Diaminobutanoate. L-Glutamate + L-Aspartate 4-semialdehyde <=> 2-Oxoglutarate + L-2,4-Diaminobutanoate (R06977, EC 2.6.1.76). Catalysed by diaminobutyrate-2-oxoglutarate transaminase: M271_14980, M271_36940.
(4) L-2,4-Diaminobutanoate => N(gamma)-Acetyldiaminobutyrate. L-2,4-Diaminobutanoate + Acetyl-CoA <=> N(gamma)-Acetyldiaminobutyrate + CoA (R06978, EC 2.3.1.178). Catalysed by L-2,4-diaminobutyric acid acetyltransferase: M271_36945.
(5) N(gamma)-Acetyldiaminobutyrate => Ectoine. N(gamma)-Acetyldiaminobutyrate <=> H2O + Ectoine (R06979, EC 4.2.1.108). Catalysed by L-ectoine synthase: ectC (M271_36935).

Reaction sequence 3:
(1) Choline => Betaine aldehyde. Choline + Oxygen <=> Betaine aldehyde + Hydrogen peroxide (R01022, EC 1.1.3.17). Catalysed by choline oxidase: M271_11505.
(2) Betaine aldehyde => Betaine. Betaine aldehyde + NAD+ + H2O <=> Betaine + NADH + 2 H+ (R02565, EC 1.2.1.8). Catalysed by betaine-aldehyde dehydrogenase: M271_11495, M271_15580, M271_15610, M271_28495, M271_43585, M271_46300. Alternatively: Betaine aldehyde + NADP+ + H2O <=> Betaine + NADPH + 2 H+ (R02566, EC 1.2.1.8). Catalysed by betaine-aldehyde dehydrogenase: M271_11495, M271_15580, M271_15610, M271_28495, M271_43585, M271_46300. Alternatively: Betaine aldehyde + Oxygen + H2O <=> Betaine + Hydrogen peroxide (R08211, EC 1.1.3.17). Catalysed by choline oxidase: M271_11505.

Reaction sequence 4:
(1) 3-Phospho-D-glycerate <=> 3-Phosphonooxypyruvate. 3-Phospho-D-glycerate + NAD+ <=> 3-Phosphonooxypyruvate + NADH + H+ (R01513, EC 1.1.1.95). Catalysed by D-3-phosphoglycerate dehydrogenase / 2-oxoglutarate reductase: M271_16170, M271_41665, M271_42450.
(2) 3-Phosphonooxypyruvate <=> O-Phospho-L-serine. O-Phospho-L-serine + 2-Oxoglutarate <=> 3-Phosphonooxypyruvate + L-Glutamate (R04173, EC 2.6.1.52). Catalysed by phosphoserine aminotransferase: M271_28070.
(3) O-Phospho-L-serine => L-Serine. O-Phospho-L-serine + H2O <=> L-Serine + Orthophosphate (R00582, EC 3.1.3.3). Catalysed by phosphoserine phosphatase: M271_25355, M271_37270.

Reaction sequence 5:
(1) Glycine + Lipoylprotein <=> [Protein]-S8-aminomethyldihydrolipoyllysine + CO2 (R03425, EC 1.4.4.2). Catalysed by glycine cleavage system P protein (glycine dehydrogenase): M271_43775.
(2) [Protein]-S8-aminomethyldihydrolipoyllysine + Tetrahydrofolate <=> Dihydrolipoylprotein + 5,10-Methylenetetrahydrofolate + Ammonia (R04125, EC 2.1.2.10). Catalysed by glycine cleavage system T protein (aminomethyltransferase): M271_16390.
(3) Dihydrolipoylprotein => Lipoylprotein. Dihydrolipoylprotein + NAD+ <=> Lipoylprotein + NADH + H+ (R03815, EC 1.8.1.4). Catalysed by dihydrolipoyl dehydrogenase: M271_05010, M271_35495.
(4) From the substrate of step 2: Glycine + Tetrahydrofolate => Ammonia + 5,10-Methylenetetrahydrofolate. Glycine + Tetrahydrofolate + NAD+ <=> 5,10-Methylenetetrahydrofolate + Ammonia + CO2 + NADH + H+ (R01221, EC 1.4.1.27). Catalysed by glycine cleavage system P protein (glycine dehydrogenase): M271_43775; dihydrolipoyl dehydrogenase: M271_05010, M271_35495; glycine cleavage system T protein (aminomethyltransferase): M271_16390.

Reaction sequence 6:
(1) L-Serine + L-Homocysteine => L-Cystathionine. L-Serine + L-Homocysteine <=> L-Cystathionine + H2O (R01290, EC 4.2.1.22). Catalysed by cystathionine beta-synthase: M271_02840, M271_29250.
(2) L-Cystathionine <=> L-Cysteine. L-Cystathionine + H2O <=> L-Cysteine + Ammonia + 2-Oxobutanoate (R01001, EC 4.4.1.1). Catalysed by cystathionine gamma-lyase: M271_25375.

Reaction sequence 7 (genes listed for only part of it):
(1) Betaine => N,N-Dimethylglycine. Reaction R13016. No gene is listed for this step.
(2) N,N-Dimethylglycine => Sarcosine. N,N-Dimethylglycine + Tetrahydrofolate + Oxygen <=> Sarcosine + 5,10-Methylenetetrahydrofolate + Hydrogen peroxide (R01564, EC 1.5.3.10). Catalysed by dimethylglycine oxidase: M271_43595.
(3) Sarcosine => Glycine. Sarcosine + H2O + Oxygen <=> Glycine + Formaldehyde + Hydrogen peroxide (R00610, EC 1.5.3.1). Catalysed by sarcosine oxidase, subunit alpha: M271_02375; sarcosine oxidase, subunit beta: M271_02365; sarcosine oxidase, subunit delta: M271_02370; sarcosine oxidase, subunit gamma: M271_02380. Alternatively: Sarcosine + Tetrahydrofolate + Oxygen <=> Glycine + 5,10-Methylenetetrahydrofolate + Hydrogen peroxide (R12967, EC 1.5.3.24). Catalysed by sarcosine oxidase, subunit alpha: M271_02375; sarcosine oxidase, subunit beta: M271_02365; sarcosine oxidase, subunit delta: M271_02370; sarcosine oxidase, subunit gamma: M271_02380.
(4) Glycine <=> L-Serine. 5,10-Methylenetetrahydrofolate + Glycine + H2O <=> Tetrahydrofolate + L-Serine (R00945, EC 2.1.2.1). Catalysed by glycine hydroxymethyltransferase: M271_02360, M271_16400, M271_17115, M271_28555.
(5) L-Serine => Pyruvate. L-Serine <=> Pyruvate + Ammonia (R00220, EC 4.3.1.17, 4.3.1.19). Catalysed by L-serine dehydratase: M271_16405; threonine dehydratase: M271_19160, M271_42000, M271_47130, M271_50335.

Further reactions:
- L-2,4-Diaminobutanoate => 1,3-Diaminopropane. L-2,4-Diaminobutanoate <=> 1,3-Diaminopropane + CO2 (R07650, EC 4.1.1.86). Catalysed by L-2,4-diaminobutyrate decarboxylase: M271_34370, M271_36330.
- Ectoine => 5-Hydroxyectoine. Ectoine + 2-Oxoglutarate + Oxygen <=> 5-Hydroxyectoine + Succinate + CO2 (R08050, EC 1.14.11.55). Catalysed by ectoine hydroxylase: M271_36930.
- L-Threonine <=> Glycine. L-Threonine <=> Glycine + Acetaldehyde (R00751, EC 4.1.2.48). Catalysed by threonine aldolase: M271_42980.
- Sarcosine => Betaine. 2 S-Adenosyl-L-methionine + Sarcosine <=> 2 S-Adenosyl-L-homocysteine + Betaine (R10061, EC 2.1.1.157). Catalysed by glycine/sarcosine/dimethylglycine N-methyltransferase: M271_16300.
- Aminoacetone => Methylglyoxal. Aminoacetone + H2O + Oxygen <=> Methylglyoxal + Ammonia + Hydrogen peroxide (R02529, EC 1.4.3.21, 1.4.3.4). Catalysed by monoamine oxidase: M271_42250, M271_50520; primary-amine oxidase: M271_14090, M271_46705.
- Glycine => 5-Aminolevulinate. Succinyl-CoA + Glycine <=> 5-Aminolevulinate + CoA + CO2 (R00830, EC 2.3.1.37). Catalysed by 5-aminolevulinate synthase: M271_46340.
- Glycine <=> L-Allothreonine. L-Allothreonine <=> Glycine + Acetaldehyde (R06171, EC 4.1.2.48). Catalysed by threonine aldolase: M271_42980.
- Glycine => N,N-Dimethylglycine. 2 S-Adenosyl-L-methionine + Glycine <=> 2 S-Adenosyl-L-homocysteine + N,N-Dimethylglycine (R10060, EC 2.1.1.156). Catalysed by glycine/sarcosine/dimethylglycine N-methyltransferase: M271_16300.
- L-Threonine => 2-Oxobutanoate. L-Threonine <=> 2-Oxobutanoate + Ammonia (R00996, EC 4.3.1.19). Catalysed by threonine dehydratase: M271_19160, M271_42000, M271_47130, M271_50335.
- L-Serine => L-Cysteine. L-Serine + Hydrogen sulfide <=> L-Cysteine + H2O (R00891, EC 4.2.1.22). Catalysed by cystathionine beta-synthase: M271_02840, M271_29250.
- L-Serine => Phosphatidylserine. CDP-diacylglycerol + L-Serine <=> CMP + Phosphatidylserine (R01800, EC 2.7.8.8). Catalysed by CDP-diacylglycerol---serine O-phosphatidyltransferase: M271_13285.
- L-Serine => L-Tryptophan. L-Serine + Indoleglycerol phosphate <=> L-Tryptophan + D-Glyceraldehyde 3-phosphate + H2O (R02722, EC 4.2.1.20). Catalysed by tryptophan synthase alpha chain: M271_36235; tryptophan synthase beta chain: M271_36230.
- D-Glycerate => 2-Phospho-D-glycerate. D-Glycerate + ATP <=> 2-Phospho-D-glycerate + ADP (R08572, EC 2.7.1.165). Catalysed by glycerate 2-kinase: M271_01795, M271_13290.
- 2-Phospho-D-glycerate <=> 3-Phospho-D-glycerate (R01518, EC 5.4.2.11). Catalysed by 2,3-bisphosphoglycerate-dependent phosphoglycerate mutase: gpmA (M271_27430).

The pathway described above: Glycine, serine and threonine metabolism - Streptomyces rapamycinicus
KEGG pathway src00260
Class: Metabolism > Amino acid metabolism

Modules complete in this genome:
- Serine biosynthesis, glycerate-3P => serine (M00020)
- Ectoine biosynthesis, aspartate => ectoine (M00033)
- Cysteine biosynthesis, homocysteine + serine => cysteine (M00338)
- Threonine biosynthesis, aspartate => homoserine => threonine (M00018)
- Betaine biosynthesis, choline => betaine (M00555)
- Glycine cleavage system (M00621)
